Tetrahydrofolylpolyglutamate biosynthesis in Acanthocheilonema viteae

Class: Cofactor biosynthesis. Proteins placed by automatic annotation (unreviewed entries).

Member: tetrahydrofolate synthase (EC 6.3.2.17). Genes: NAV_LOCUS1654 (A0A498S5S7)
  (6S)-5,6,7,8-tetrahydrofolyl-(gamma-L-Glu)(n) + L-glutamate + ATP = (6S)-5,6,7,8-tetrahydrofolyl-(gamma-L-Glu)(n+1) + ADP + phosphate + H(+) [RHEA:10580]
